Lipid metabolism > glycerolipid biosynthesis > phosphatidate > plastidial phosphatidate biosynthesis > glycerol-3-phosphate acyltransferase (ATS1)
Oryza brachyantha, MapMan bin assignment (PLAZA 5.0)

Identifier: 5.2.1.1.2
Parent bin: Lipid metabolism > glycerolipid biosynthesis > phosphatidate > plastidial phosphatidate biosynthesis

Genes assigned to this bin (1):
- LOC102709032 (glycerol-3-phosphate acyltransferase, chloroplastic)
